MapMan bin: Lipid metabolism > fatty acid biosynthesis > mitochondrial fatty acid synthase (mtFAS) system > acyl carrier protein (mtACP)
Species: Secale cereale
Database: MapMan bin assignment (PLAZA 5.0)
Identifier: 5.1.5.1
Parent bin: Lipid metabolism > fatty acid biosynthesis > mitochondrial fatty acid synthase (mtFAS) system

Genes assigned to this bin (3):
- GWHGASIY019842
- GWHGASIY003014
- GWHGASIY020935
